A KEGG organism pathway
Organism: Niabella ginsenosidivorans (Prokaryotes > Bacteria > Bacteroidota > Niabella)
Projected from a reference pathway through KEGG orthologs, so not all of it need apply to this organism.

Reactions:
- Penicillin => 6-Aminopenicillanate. Penicillin + H2O <=> Carboxylate + 6-Aminopenicillanate (R02170, EC 3.5.1.11). Catalysed by penicillin G amidase: A8C56_10590.
- Penicillin => Penicilloic acid. Penicillin + H2O <=> Penicilloic acid (R06363, EC 3.5.2.6). Catalysed by beta-lactamase class A: A8C56_15125, A8C56_03780, A8C56_08955.

This pathway is Penicillin and cephalosporin biosynthesis - Niabella ginsenosidivorans.
KEGG pathway nia00311
Class: Metabolism > Biosynthesis of other secondary metabolites

Penicillins (Penams) and cephalosporins (cephems) are beta-lactam antibiotics containing 6-aminopenicillanate (6-APA) and 7-aminocephalosporanate (7-ACA) nuclei, respectively. 6-APA and 7-ACA are key intermediates for a variety of semisynthetic penicillin and cephalosporin derivatives. Penicillins are produced only by fungi, while cephalosporins (including cephamycins) are produced by fungi and bacteria. Both antibiotics are synthesized from L-2-aminoadipate, L-cysteine and L-valine through a common pathway. It starts with the condensation of these three amino acids by the non-ribosomal peptide synthetase to form the tripeptide delta-(L-2-aminoadipyl)-L-cysteinyl-D-valine (ACV). The linear ACV tripeptide is then converted to bicyclic isopenicillin N by isopenicillin N synthase, in which the beta-lactam ring is formed. Isopenicillin N is the branch point of penicillin and cephalosporin pathways.
